A KEGG organism pathway
Organism: Trametes versicolor (Eukaryotes > Fungi > Basidiomycetes > Agaricomycetes)
Derived from the reference map by orthology, which does not show that the pathway is active here.
Only part of this genome's gene assignments is listed here.

## Reaction sequence 1
(1) Pyruvate + Thiamin diphosphate => 2-(alpha-Hydroxyethyl)thiamine diphosphate. Pyruvate + Thiamin diphosphate <=> 2-(alpha-Hydroxyethyl)thiamine diphosphate + CO2 (R00014, EC 1.2.4.1). Catalysed by pyruvate dehydrogenase E1 component subunit alpha: TRAVEDRAFT_27891; pyruvate dehydrogenase E1 component subunit beta: TRAVEDRAFT_116783.
(2) 2-(alpha-Hydroxyethyl)thiamine diphosphate + Enzyme N6-(lipoyl)lysine <=> [Dihydrolipoyllysine-residue acetyltransferase] S-acetyldihydrolipoyllysine + Thiamin diphosphate (R03270, EC 1.2.4.1). Catalysed by pyruvate dehydrogenase E1 component subunit alpha: TRAVEDRAFT_27891; pyruvate dehydrogenase E1 component subunit beta: TRAVEDRAFT_116783.
(3) [Dihydrolipoyllysine-residue acetyltransferase] S-acetyldihydrolipoyllysine <=> Acetyl-CoA + Enzyme N6-(dihydrolipoyl)lysine. Acetyl-CoA + Enzyme N6-(dihydrolipoyl)lysine <=> CoA + [Dihydrolipoyllysine-residue acetyltransferase] S-acetyldihydrolipoyllysine (R02569, EC 2.3.1.12). Catalysed by pyruvate dehydrogenase E2 component (dihydrolipoyllysine-residue acetyltransferase): TRAVEDRAFT_139210.
- Alternative to steps 1-3: Pyruvate => Acetyl-CoA. Pyruvate + CoA + NAD+ <=> Acetyl-CoA + CO2 + NADH + H+ (R00209, EC 1.2.1.104). Catalysed by pyruvate dehydrogenase E1 component subunit alpha: TRAVEDRAFT_27891; pyruvate dehydrogenase E1 component subunit beta: TRAVEDRAFT_116783; dihydrolipoyl dehydrogenase: TRAVEDRAFT_127790; pyruvate dehydrogenase E2 component (dihydrolipoyllysine-residue acetyltransferase): TRAVEDRAFT_139210.
(4) Enzyme N6-(dihydrolipoyl)lysine <=> Enzyme N6-(lipoyl)lysine. Enzyme N6-(dihydrolipoyl)lysine + NAD+ <=> Enzyme N6-(lipoyl)lysine + NADH + H+ (R07618, EC 1.8.1.4). Catalysed by dihydrolipoyl dehydrogenase: TRAVEDRAFT_127790.

## Further reactions
- (S)-Malate <=> Pyruvate + CO2. (S)-Malate + NADP+ <=> Pyruvate + CO2 + NADPH + H+ (R00216, EC 1.1.1.40). Catalysed by malate dehydrogenase (oxaloacetate-decarboxylating)(NADP+): TRAVEDRAFT_172494.
- Oxaloacetate <=> (S)-Malate. (S)-Malate + NAD+ <=> Oxaloacetate + NADH + H+ (R00342, EC 1.1.1.37). Catalysed by malate dehydrogenase: TRAVEDRAFT_144781, TRAVEDRAFT_64103.
- Phosphoenolpyruvate => Pyruvate. ATP + Pyruvate <=> ADP + Phosphoenolpyruvate (R00200, EC 2.7.1.40). Catalysed by pyruvate kinase: TRAVEDRAFT_110904.
- Acetate <=> Acetyl adenylate. ATP + Acetate <=> Diphosphate + Acetyl adenylate (R00316, EC 6.2.1.1). Catalysed by acetyl-CoA synthetase: TRAVEDRAFT_67500.
- Acetyl adenylate <=> Acetyl-CoA. Acetyl adenylate + CoA <=> AMP + Acetyl-CoA (R00236, EC 6.2.1.1). Catalysed by acetyl-CoA synthetase: TRAVEDRAFT_67500.
- Acetyl-CoA => Acetoacetyl-CoA. 2 Acetyl-CoA <=> CoA + Acetoacetyl-CoA (R00238, EC 2.3.1.9). Catalysed by acetyl-CoA C-acetyltransferase: TRAVEDRAFT_116179.
- Acetyl-CoA => (S)-Malate. (S)-Malate + CoA <=> Acetyl-CoA + H2O + Glyoxylate (R00472, EC 2.3.3.9). Catalysed by malate synthase: TRAVEDRAFT_56326.
- Pyruvate => Oxaloacetate. ATP + Pyruvate + HCO3- <=> ADP + Orthophosphate + Oxaloacetate (R00344, EC 6.4.1.1). Catalysed by pyruvate carboxylase: TRAVEDRAFT_22061, TRAVEDRAFT_72201.
- Acetyl-CoA => Malonyl-CoA. ATP + Acetyl-CoA + HCO3- <=> ADP + Orthophosphate + Malonyl-CoA (R00742, EC 6.4.1.2). Catalysed by acetyl-CoA carboxylase / biotin carboxylase 1: TRAVEDRAFT_123703.
- Acetyl-CoA => alpha-Isopropylmalate. alpha-Isopropylmalate + CoA <=> Acetyl-CoA + 3-Methyl-2-oxobutanoic acid + H2O (R01213, EC 2.3.3.13). Catalysed by 2-isopropylmalate synthase: TRAVEDRAFT_36100.
- Oxaloacetate <=> Phosphoenolpyruvate. ATP + Oxaloacetate <=> ADP + Phosphoenolpyruvate + CO2 (R00341, EC 4.1.1.49). Catalysed by phosphoenolpyruvate carboxykinase (ATP): TRAVEDRAFT_69281.
- Phosphoenolpyruvate => Pyruvate. Nucleoside triphosphate + Pyruvate <=> NDP + Phosphoenolpyruvate (R02320, EC 2.7.1.40). Catalysed by pyruvate kinase: TRAVEDRAFT_110904.
- (S)-Malate <=> Fumarate. (S)-Malate <=> Fumarate + H2O (R01082, EC 4.2.1.2). Catalysed by fumarate hydratase, class II: TRAVEDRAFT_110343.
- (S)-Lactate => Pyruvate. (S)-Lactate + 2 Ferricytochrome c <=> Pyruvate + 2 Ferrocytochrome c + 2 H+ (R00196, EC 1.1.2.3). Catalysed by L-lactate dehydrogenase (cytochrome): TRAVEDRAFT_74496.
- Ethanol <=> Acetaldehyde. Ethanol + NADP+ <=> Acetaldehyde + NADPH + H+ (R00746, EC 1.1.1.2). Catalysed by alcohol dehydrogenase (NADP+): TRAVEDRAFT_146650, TRAVEDRAFT_16319, TRAVEDRAFT_29117, TRAVEDRAFT_42893, TRAVEDRAFT_55968.
- Acetaldehyde <=> Acetate. Acetaldehyde + NAD+ + H2O <=> Acetate + NADH + H+ (R00710, EC 1.2.1.3). Catalysed by aldehyde dehydrogenase (NAD+): TRAVEDRAFT_136228, TRAVEDRAFT_26150, TRAVEDRAFT_27280, TRAVEDRAFT_41006; aldehyde dehydrogenase family 7 member A1: TRAVEDRAFT_31575.
- Ethanol <=> Acetaldehyde. Ethanol + NAD+ <=> Acetaldehyde + NADH + H+ (R00754, EC 1.1.1.1). Catalysed by S-(hydroxymethyl)glutathione dehydrogenase / alcohol dehydrogenase: TRAVEDRAFT_18373; alcohol dehydrogenase, propanol-preferring: TRAVEDRAFT_131096, TRAVEDRAFT_17281, TRAVEDRAFT_21419, TRAVEDRAFT_34454, TRAVEDRAFT_43004, TRAVEDRAFT_43017, TRAVEDRAFT_43593, TRAVEDRAFT_69342.
- (R)-Lactaldehyde <=> Methylglyoxal. (R)-Lactaldehyde + NAD+ <=> Methylglyoxal + NADH + H+ (R02527, EC 1.1.1.79). Catalysed by glyoxylate/hydroxypyruvate reductase: TRAVEDRAFT_129867, TRAVEDRAFT_50042.

This pathway is Pyruvate metabolism - Trametes versicolor.
KEGG pathway tvs00620
Class: Metabolism > Carbohydrate metabolism

## Modules complete in this genome
- Pyruvate oxidation, pyruvate => acetyl-CoA (M00307)
